Amino acid metabolism > degradation > arginine > urease accessory protein activities > urease accessory protein (ureG)
Marchantia polymorpha, MapMan bin assignment (PLAZA 5.0)

Identifier: 4.2.1.3.3
Parent bin: Amino acid metabolism > degradation > arginine > urease accessory protein activities

Genes assigned to this bin (1):
- Mapoly0128s0016
